A KEGG organism pathway
Organism: Leclercia adecarboxylata (Prokaryotes > Bacteria > Enterobacteria > Leclercia)
Genes are placed on KEGG's reference pathway by orthology. The organism may not use every step.

Reaction sequence 1 (genes listed for only part of it):
(1) Sulfur-carrier protein => Adenylyl-[sulfur-carrier protein]. Sulfur-carrier protein + ATP <=> Adenylyl-[sulfur-carrier protein] + Diphosphate (R07459, EC 2.7.7.73). Catalysed by sulfur carrier protein ThiS adenylyltransferase: APT61_21160.
(2) Adenylyl-[sulfur-carrier protein] => Thiocarboxy-[sulfur-carrier protein]. [Enzyme]-S-sulfanylcysteine + Adenylyl-[sulfur-carrier protein] + Reduced acceptor <=> AMP + Thiocarboxy-[sulfur-carrier protein] + [Enzyme]-cysteine + Acceptor (R07461, EC 2.8.1.4). Catalysed by tRNA uracil 4-sulfurtransferase: APT61_17390.
(3) New starting compound: L-Tyrosine => Iminoglycine. L-Tyrosine + S-Adenosyl-L-methionine + Reduced acceptor <=> Iminoglycine + 4-Cresol + 5'-Deoxyadenosine + L-Methionine + Acceptor (R10246, EC 4.1.99.19). Catalysed by 2-iminoacetate synthase: thiH (APT61_21175).
(4) 1-Deoxy-D-xylulose 5-phosphate + Iminoglycine + Thiocarboxy-[sulfur-carrier protein] => 2-[(2R,5Z)-2-Carboxy-4-methylthiazol-5(2H)-ylidene]ethyl phosphate. 1-Deoxy-D-xylulose 5-phosphate + Iminoglycine + Thiocarboxy-[sulfur-carrier protein] <=> 2-[(2R,5Z)-2-Carboxy-4-methylthiazol-5(2H)-ylidene]ethyl phosphate + Sulfur-carrier protein + 2 H2O (R10247, EC 2.8.1.10). Catalysed by thiazole synthase: APT61_21170.
(5) 2-[(2R,5Z)-2-Carboxy-4-methylthiazol-5(2H)-ylidene]ethyl phosphate => 2-(2-Carboxy-4-methylthiazol-5-yl)ethyl phosphate. Reaction R09977. No gene is listed for this step.
(6) New starting compound: Aminoimidazole ribotide => 4-Amino-2-methyl-5-(phosphooxymethyl)pyrimidine. Aminoimidazole ribotide + S-Adenosyl-L-methionine <=> 4-Amino-2-methyl-5-(phosphooxymethyl)pyrimidine + 5'-Deoxyadenosine + L-Methionine + Formate + CO (R03472, EC 4.1.99.17). Catalysed by phosphomethylpyrimidine synthase: APT61_21150.
(7) 4-Amino-2-methyl-5-(phosphooxymethyl)pyrimidine => 4-Amino-5-hydroxymethyl-2-methylpyrimidine diphosphate. ATP + 4-Amino-2-methyl-5-(phosphooxymethyl)pyrimidine <=> ADP + 4-Amino-5-hydroxymethyl-2-methylpyrimidine diphosphate (R04509, EC 2.7.4.7). Catalysed by hydroxymethylpyrimidine/phosphomethylpyrimidine kinase: APT61_07460.
(8) 4-Amino-5-hydroxymethyl-2-methylpyrimidine diphosphate + 2-(2-Carboxy-4-methylthiazol-5-yl)ethyl phosphate => Thiamin monophosphate. 4-Amino-5-hydroxymethyl-2-methylpyrimidine diphosphate + 2-(2-Carboxy-4-methylthiazol-5-yl)ethyl phosphate <=> Thiamin monophosphate + Diphosphate + CO2 (R10712, EC 2.5.1.3). Catalysed by thiamine-phosphate pyrophosphorylase: APT61_21155.
(9) Thiamin monophosphate => Thiamin diphosphate. ATP + Thiamin monophosphate <=> ADP + Thiamin diphosphate (R00617, EC 2.7.4.16). Catalysed by thiamine-monophosphate kinase: APT61_17415.

Reaction sequence 2:
(1) 5-(2-Hydroxyethyl)-4-methylthiazole => 4-Methyl-5-(2-phosphooxyethyl)thiazole. ATP + 5-(2-Hydroxyethyl)-4-methylthiazole <=> ADP + 4-Methyl-5-(2-phosphooxyethyl)thiazole (R04448, EC 2.7.1.50). Catalysed by hydroxyethylthiazole kinase: APT61_07455.
(2) New starting compound: 4-Amino-5-hydroxymethyl-2-methylpyrimidine => 4-Amino-2-methyl-5-(phosphooxymethyl)pyrimidine. ATP + 4-Amino-5-hydroxymethyl-2-methylpyrimidine <=> ADP + 4-Amino-2-methyl-5-(phosphooxymethyl)pyrimidine (R03471, EC 2.7.1.49). Catalysed by hydroxymethylpyrimidine/phosphomethylpyrimidine kinase: APT61_07460.
(3) 4-Amino-2-methyl-5-(phosphooxymethyl)pyrimidine => 4-Amino-5-hydroxymethyl-2-methylpyrimidine diphosphate. Reaction R04509 (APT61_07460), as in step 7 of reaction sequence 1.
(4) 4-Amino-5-hydroxymethyl-2-methylpyrimidine diphosphate + 4-Methyl-5-(2-phosphooxyethyl)thiazole => Thiamin monophosphate. 4-Amino-5-hydroxymethyl-2-methylpyrimidine diphosphate + 4-Methyl-5-(2-phosphooxyethyl)thiazole <=> Diphosphate + Thiamin monophosphate (R03223, EC 2.5.1.3). Catalysed by thiamine-phosphate pyrophosphorylase: APT61_21155.

Further reactions:
Thiamin monophosphate => Thiamine. Thiamin monophosphate + H2O <=> Thiamine + Orthophosphate (R02135, EC 3.1.3.1, 3.1.3.100). Catalysed by alkaline phosphatase: APT61_17580; ribosome biogenesis GTPase / thiamine phosphate phosphatase: APT61_20395.
Thiamin diphosphate => Thiamin monophosphate. Thiamin diphosphate + H2O <=> Thiamin monophosphate + Orthophosphate (R00615, EC 3.6.1.-). Catalysed by ribosome biogenesis GTPase / thiamine phosphate phosphatase: APT61_20395.
Thiamin diphosphate => Thiamin triphosphate. Thiamin diphosphate + ADP <=> Thiamin triphosphate + AMP (R11319, EC 2.7.4.3). Catalysed by adenylate kinase: adk (APT61_17110).
Thiamine => Thiamin monophosphate. ATP + Thiamine <=> ADP + Thiamin monophosphate (R02134, EC 2.7.1.89). Catalysed by thiamine kinase: thiK (APT61_13920).
D-Glyceraldehyde 3-phosphate + Pyruvate => 1-Deoxy-D-xylulose 5-phosphate. Pyruvate + D-Glyceraldehyde 3-phosphate <=> 1-Deoxy-D-xylulose 5-phosphate + CO2 (R05636, EC 2.2.1.7). Catalysed by 1-deoxy-D-xylulose-5-phosphate synthase: APT61_17405.
[Enzyme]-cysteine + L-Cysteine => [Enzyme]-S-sulfanylcysteine. [Enzyme]-cysteine + L-Cysteine <=> [Enzyme]-S-sulfanylcysteine + L-Alanine (R07460, EC 2.8.1.7). Catalysed by cysteine desulfurase: APT61_05925.

This pathway is Thiamine metabolism - Leclercia adecarboxylata.
KEGG pathway lax00730
Class: Metabolism > Metabolism of cofactors and vitamins

Modules complete in this genome:
Thiamine biosynthesis, prokaryotes, AIR (+ DXP/tyrosine) => TMP/TPP (M00127)
Thiamine salvage pathway, HMP/HET => TMP (M00899)
